# Polyketide sugar unit biosynthesis - Azonexus hydrophilus
KEGG pathway ahv00523
Organism: Azonexus hydrophilus (Prokaryotes > Bacteria > Betaproteobacteria > Azonexus)
Derived from the reference map by orthology, which does not show that the pathway is active here.
Class: Metabolism > Metabolism of terpenoids and polyketides

[dTDP-L-Rha biosynthesis, Glc-1P => dTDP-L-Rha (module M00793, complete in this genome)]
Step 1: D-Glucose 1-phosphate => dTDP-glucose. dTTP + D-Glucose 1-phosphate <=> Diphosphate + dTDP-glucose (R02328, EC 2.7.7.24). Catalysed by glucose-1-phosphate thymidylyltransferase: rfbA (AADV58_00680), rfbA (AADV58_12930).
Step 2: dTDP-glucose => dTDP-4-oxo-6-deoxy-D-glucose. dTDP-glucose <=> dTDP-4-oxo-6-deoxy-D-glucose + H2O (R06513, EC 4.2.1.46). Catalysed by dTDP-glucose 4,6-dehydratase: rfbB (AADV58_12935).
Step 3: dTDP-4-oxo-6-deoxy-D-glucose <=> dTDP-4-dehydro-beta-L-rhamnose (R06514, EC 5.1.3.13). Catalysed by dTDP-4-dehydrorhamnose 3,5-epimerase: rfbC (AADV58_12925), rfbC (AADV58_14590).
Step 4: dTDP-4-dehydro-beta-L-rhamnose => dTDP-L-rhamnose. dTDP-L-rhamnose + NADP+ <=> dTDP-4-dehydro-beta-L-rhamnose + NADPH + H+ (R02777, EC 1.1.1.133). Catalysed by dTDP-4-dehydrorhamnose reductase: rfbD (AADV58_11040).

[Modules complete in this genome]
* dTDP-L-Rha biosynthesis, Glc-1P => dTDP-L-Rha (M00793)
